# Xpo5
Organism: Mus musculus (translated from human by orthology)
Identifier: Q924C1
Protein name: Exportin-5

Regulation collected from pathway and interaction resources:
- Mapk1 (Mitogen-activated protein kinase 1) inhibits Xpo5 [SIGNOR, iPTMnet; PMID 27846390]
- Mapk3 (Mitogen-activated protein kinase 3) inhibits Xpo5 [SIGNOR, iPTMnet; PMID 27846390]
- Myc (Myc proto-oncogene protein) activates Xpo5 [SPIKE; PMID 17093053]
- Pin1 (Peptidyl-prolyl cis-trans isomerase NIMA-interacting 1) inhibits Xpo5 [SIGNOR; PMID 27846390]
- Pin1rt1 inhibits Xpo5 [SIGNOR; PMID 27846390]
- Phosphorylation at Thr345 by Mapk1 [SIGNOR; PMID 27846390]; Mapk3 [SIGNOR; PMID 27846390]
- Phosphorylation at Ser416 by Mapk1 [SIGNOR; PMID 27846390]; Mapk3 [SIGNOR; PMID 27846390]
- Phosphorylation at Ser497 by Mapk1 [SIGNOR; PMID 27846390]; Mapk3 [SIGNOR; PMID 27846390]
- Binding partners, no direction known: Fadd [HPRD, SPIKE; PMID 12702765, 16189514]; Ilf3 [HINT, HPRD, Lit-BM-17, SPIKE; PMID 11777942, 15254228, 17765891, 16189514]; Smad4 [HPRD, SPIKE; PMID 15231748, 16189514]